Organism: Leptospira harrisiae. Proteins placed by automatic annotation (unreviewed entries).

Member: dTDP-4-dehydrorhamnose reductase (EC 1.1.1.133). Genes: CH364_09000 (A0A2N0APN9)
  dTDP-beta-L-rhamnose + NADP(+) = dTDP-4-dehydro-beta-L-rhamnose + NADPH + H(+) [RHEA:21796]

Pathway: dTDP-L-rhamnose biosynthesis (carbohydrate biosynthesis) in Leptospira harrisiae.
